A KEGG organism pathway
Organism: Devosia algicola (Prokaryotes > Bacteria > Alphaproteobacteria > Devosia)
Projected from a reference pathway through KEGG orthologs, so not all of it need apply to this organism.

## Interactions and regulation (reference wiring, genes placed by orthology)
- Key: -> activation, -| inhibition, => induced expression, =| repressed expression, --- binding, -+- dissociation, ..> indirect effect, -/- lost interaction, ... state change.
- PSQ19_11850 [cheA] -> PSQ19_09545 [cheY]/PSQ19_11815 [cheY]/PSQ19_11865 [cheY]; PSQ19_11820 [cheB] (phosphorylation)
- PSQ19_11820 [cheB] -> PSQ19_11805 [mcp]/PSQ19_11810 [mcp]/PSQ19_15140 [mcp] (demethylation, inhibition)
- PSQ19_11805 [mcp]/PSQ19_11810 [mcp]/PSQ19_15140 [mcp] -> the complex of PSQ19_11845 [cheW] + PSQ19_11850 [cheA]
- PSQ19_09545 [cheY]/PSQ19_11815 [cheY]/PSQ19_11865 [cheY] ..> the complex of fliN/PSQ19_03130 [fliN] + fliM + fliG
- the complex of fliN/PSQ19_03130 [fliN] + fliM + fliG ..> the complex of motA/PSQ19_18845 [motA] + PSQ19_14350 [motB]/PSQ19_18840 [motB]
- PSQ19_11835 [cheD] -> PSQ19_11805 [mcp]/PSQ19_11810 [mcp]/PSQ19_15140 [mcp]
- PSQ19_11825 [cheR] -> PSQ19_11805 [mcp]/PSQ19_11810 [mcp]/PSQ19_15140 [mcp] (methylation, inhibition)
- fliN/PSQ19_03130 [fliN] -| PSQ19_09545 [cheY]/PSQ19_11815 [cheY]/PSQ19_11865 [cheY] (dephosphorylation)
- D-Ribose -> PSQ19_03500 [rbsB]/PSQ19_05570 [rbsB]/PSQ19_12415 [rbsB]

## Genes
- PSQ19_11805: methyl-accepting chemotaxis protein [K03406]
- PSQ19_11810: methyl-accepting chemotaxis protein [K03406]
- PSQ19_15140: methyl-accepting chemotaxis protein [K03406]
- PSQ19_03500: substrate-binding domain-containing protein [K10439]
- PSQ19_05570: substrate-binding domain-containing protein [K10439]
- PSQ19_12415: substrate-binding domain-containing protein [K10439]
- PSQ19_11850: chemotaxis protein CheA [K03407; EC 2.7.13.3]
- PSQ19_11845: chemotaxis protein CheW [K03408]
- PSQ19_09545: response regulator [K03413]
- PSQ19_11815: response regulator [K03413]
- PSQ19_11865: response regulator [K03413]
- PSQ19_11820: chemotaxis response regulator protein-glutamate methylesterase [K03412; EC 3.1.1.61, 3.5.1.44]
- PSQ19_11835: hypothetical protein [K03411; EC 3.5.1.44]
- PSQ19_11825: protein-glutamate O-methyltransferase CheR [K00575; EC 2.1.1.80]
- fliG (PSQ19_09475): flagellar motor switch protein FliG [K02410]
- fliM (PSQ19_06785): flagellar motor switch protein FliM [K02416]
- PSQ19_03130: FliM/FliN family flagellar motor switch protein [K02417]
- fliN (PSQ19_09490): flagellar motor switch protein FliN [K02417]
- motA (PSQ19_14340): flagellar motor stator protein MotA [K02556]
- PSQ19_18845: MotA/TolQ/ExbB proton channel family protein [K02556]
- PSQ19_14350: OmpA family protein [K02557]
- PSQ19_18840: flagellar motor protein MotB [K02557]

This pathway is Bacterial chemotaxis - Devosia algicola.
KEGG pathway dag02030
Class: Cellular Processes > Cell motility

Chemotaxis is the process by which cells sense chemical gradients in their environment and then move towards more favorable conditions. In chemotaxis, events at the receptors control autophosphorylation of the CheA histidine kinase, and the phosphohistidine is the substrate for the response regulator CheY, which catalyzes the transfer of the phosphoryl group to a conserved aspartate. The resulting CheY-P can interact with the switch mechanism in the motor. This interaction causes a change in behavior, such as in direction or speed of rotation of flagella.
